One subsystem of EMBL GEMs Desulfobacula toluolica Tol2, a genome-scale metabolic model of Desulfobacula toluolica Tol2: 12 reactions and 12 genes.
The model file names no subsystems; reactions are grouped by the subsystem or pathway that their identifiers have in BiGG, VMH, KEGG or MetaCyc, so a group may be only a fragment of its pathway.

1. Acyl Carrier Protein Synthase, EC 3.6.1.-
   CoA + H2O -> 2 H+ + Pantetheine 4'-phosphate + Adenosine 3',5'-bisphosphate  (cytosol)
   Genes: WP_014959702.1

2. Futalosine synthase
   Chorismate + H+ + IMP + Phosphoenolpyruvate -> CO2 + 2 Phosphate + Pyruvate + Futalosine  (cytosol)
   Genes: WP_014958799.1

3. Futalosine hydrolase, EC 3.2.2.26
   H2O + Futalosine -> Hypoxanthine + De-hypoxanthine futalosine  (cytosol)
   Genes: WP_014959056.1

4. Dehypoxanthinylfutalosine cyclase
   2 S-Adenosyl-L-methionine + 2 Flavodoxin reduced + De-hypoxanthine futalosine -> 2 5'-Deoxyadenosine + 2 Flavodoxin semi oxidized + 2 L-Methionine + Cyclic de-hypoxanthine futalosine  (cytosol)
   Genes: WP_014958796.1 or WP_014958797.1

5. 1,4-dihydroxy-6-naphthoate synthase
   Cyclic de-hypoxanthine futalosine -> 1,4-Dihydroxy-2-naphthoate + D-Glyceraldehyde  (cytosol)
   Genes: WP_014959265.1

6. Hydroxymethylpyrimidine kinase (CTP)
   4-Amino-5-hydroxymethyl-2-methylpyrimidine + CTP -> 4-Amino-2-methyl-5-phosphomethylpyrimidine + CDP + H+  (cytosol)
   Genes: WP_014956813.1

7. Hydroxymethylpyrimidine kinase (UTP)
   4-Amino-5-hydroxymethyl-2-methylpyrimidine + UTP -> 4-Amino-2-methyl-5-phosphomethylpyrimidine + H+ + UDP  (cytosol)
   Genes: WP_014956813.1

8. Hydroxymethylpyrimidine kinase (GTP)
   4-Amino-5-hydroxymethyl-2-methylpyrimidine + GTP -> 4-Amino-2-methyl-5-phosphomethylpyrimidine + GDP + H+  (cytosol)
   Genes: WP_014956813.1

9. 5,10-methylenetetrahydrofolate reductase (FADH2), EC 1.7.99.5
   FADH2 + H+ + 5,10-Methylenetetrahydrofolate -> 5-Methyltetrahydrofolate + FAD  (cytosol)
   Genes: WP_014955808.1 or WP_014959556.1

10. Phosphopantothenate-cysteine ligase, EC 6.3.2.5
   D-4'-Phosphopantothenate + CTP + L-Cysteine -> N-((R)-4-Phosphopantothenoyl)-L-cysteine + CDP + H+ + Phosphate  (cytosol)
   Genes: WP_014957602.1

11. Oxygen Independent coproporphyrinogen-III oxidase
   2 S-Adenosyl-L-methionine + Coproporphyrinogen III + 2 NADPH + 2 Ferredoxin (oxidized form 4:2) -> 2 CO2 + 2 5'-Deoxyadenosine + 2 H+ + 2 L-Methionine + 2 NADP+ + Protoporphyrinogen IX + 2 Ferredoxin (reduced form 4:2)  (cytosol)
   Genes: WP_014956771.1

12. 2C-methyl-D-erythritol 2,4 cyclodiphosphate dehydratase
   2-C-methyl-D-erythritol 2,4-cyclodiphosphate + H+ + Ferredoxin (reduced form 4:2) -> 1-hydroxy-2-methyl-2-(E)-butenyl 4-diphosphate + H2O + Ferredoxin (oxidized form 4:2)  (cytosol)
   Genes: WP_014959329.1

Subsystem: Vitamins and Cofactor Biosynthesis